EMBL GEMs Dietzia alimentaria 72: Murein Recycling
Organism: Dietzia alimentaria 72
5 reactions and 2 genes.
The model file names no subsystems; reactions are grouped by the subsystem or pathway that their identifiers have in BiGG, VMH, KEGG or MetaCyc, so a group may be only a fragment of its pathway.

1. D-alanine-D-alanine dipeptidase (ALAALAD), EC 3.4.13.22
   D-Alanyl-D-alanine + H2O -> 2 D-Alanine  (cytosol)
   Genes: WP_010542055.1

2. Murein D,D-endopeptidase (murein4px4p) (periplasm) (MDDEP1pp)
   H2O + Two disacharide linked murein units, tetrapeptide corsslinked tetrapeptide (A2pm->D-ala) (middle of chain) -> Two linked disacharide tetrapeptide murein units (uncrosslinked, middle of chain)  (periplasm)
   Genes: WP_010540138.1

3. Murein lytic transglycosylase (murein4p4p) (periplasm) (MLTGY1pp)
   Two linked disacharide tetrapeptide murein units (uncrosslinked, middle of chain) -> 2 N-Acetyl-D-glucosamine(anhydrous)N-Acetylmuramyl-tetrapeptide  (periplasm)

4. N-Acetyl-D-glucosamine(anhydrous)N-Acetylmuramyl-tetrapeptide amidase (periplasm) (AGM4PApp)
   N-Acetyl-D-glucosamine(anhydrous)N-Acetylmuramyl-tetrapeptide + H2O -> L-alanine-D-glutamate-meso-2,6-diaminoheptanedioate-D-alanine + N-Acetyl-D-glucosamine(anhydrous)N-Acetylmuramic acid  (periplasm)

5. Murein D,D-endopeptidase (murein5px4p) (periplasm) (MDDEP3pp)
   H2O + Two disacharide linked murein units, pentapeptide crosslinked tetrapeptide (A2pm->D-ala) (middle of chain) -> Two linked disacharide pentapeptide and tetrapeptide murein units (uncrosslinked, middle of chain)  (periplasm)
   Genes: WP_010540138.1